Organism: Mus musculus
Source: Rat Genome Database disease ontology annotations
Evidence codes: ISO sequence orthology

Genes annotated directly (7):
- Asxl3 (ASXL transcriptional regulator 3): ISO from ClinVar PMID:25741868
- Atp1a3 (ATPase, Na+/K+ transporting, alpha 3 polypeptide): ISO from ClinVar PMID:14499619
- Cd3g (CD3 antigen, gamma polypeptide): ISO from ClinVar PMID:28492532
- Ghsr (growth hormone secretagogue receptor): ISO from ClinVar PMID:14715843
- Slc6a8 (solute carrier family 6 (neurotransmitter transporter, creatine), member 8): ISO from ClinVar PMID:16738945
- Trp63 (transformation related protein 63): ISO from ClinVar PMID:25741868
- Ugp2 (UDP-glucose pyrophosphorylase 2): ISO from ClinVar PMID:25741868

Disease: diffuse alopecia areata
An alopecia areata that involves diffuse loss of hair over the whole scalp.
Identifier: DOID:0060157
Synonyms: alopecia celsi; Cazenave's vitiligo; Celsus' Vitiligo; diffuse alopecia; Jonston's Alopecia; marginal alopecia
Parent terms: is a alopecia areata
